A KEGG organism pathway
Organism: Fulvivirga ulvae (Prokaryotes > Bacteria > Bacteroidota > Fulvivirga)
Projected from a reference pathway through KEGG orthologs, so not all of it need apply to this organism.

[Genes]
eno (LVD17_13550): phosphopyruvate hydratase [K01689; EC 4.2.1.11]
pnp (LVD17_24415): polyribonucleotide nucleotidyltransferase [K00962; EC 2.7.7.8]
LVD17_06580: DEAD/DEAH box helicase [K11927; EC 5.6.2.7]
LVD17_20325: DEAD/DEAH box helicase [K11927; EC 5.6.2.7]
LVD17_28010: DEAD/DEAH box helicase [K11927; EC 5.6.2.7]
rnr (LVD17_08280): ribonuclease R [K12573; EC 3.1.13.1]
LVD17_24280: DEAD/DEAH box helicase [K05592; EC 5.6.2.7]
LVD17_24340: DEAD/DEAH box helicase [K05592; EC 5.6.2.7]
recQ (LVD17_06090): DNA helicase RecQ [K03654; EC 5.6.2.4]
LVD17_17880: RecQ family ATP-dependent DNA helicase [K03654; EC 5.6.2.4]
recQ (LVD17_25050): DNA helicase RecQ [K03654; EC 5.6.2.4]
rho (LVD17_06260): transcription termination factor Rho [K03628]
rny (LVD17_15830): ribonuclease Y [K18682; EC 3.1.-.-]
pfkA (LVD17_25170): 6-phosphofructokinase [K00850; EC 2.7.1.11]
dnaK (LVD17_06370): molecular chaperone DnaK [K04043]
groL (LVD17_25025): chaperonin GroEL [K04077; EC 5.6.1.7]
ppk1 (LVD17_11625): polyphosphate kinase 1 [K00937; EC 2.7.4.1]
ppk1 (LVD17_25205): polyphosphate kinase 1 [K00937; EC 2.7.4.1]
LVD17_18645: CCA tRNA nucleotidyltransferase [K00970; EC 2.7.7.19]

Name of this pathway: RNA degradation - Fulvivirga ulvae
KEGG pathway fua03018
Class: Genetic Information Processing > Folding, sorting and degradation
